# Sulfur metabolism - Polaribacter haliotis
KEGG pathway phal00920
Organism: Polaribacter haliotis (Prokaryotes > Bacteria > Bacteroidota > Polaribacter)
Projected from a reference pathway through KEGG orthologs, so not all of it need apply to this organism.
Class: Metabolism > Energy metabolism

Assimilatory sulfate reduction, sulfate => H2S (module M00176, partly present):
1) Sulfate <=> Adenylyl sulfate. ATP + Sulfate <=> Diphosphate + Adenylyl sulfate (R00529, EC 2.7.7.4). Catalysed by sulfate adenylyltransferase subunit 1: H9I45_07975; sulfate adenylyltransferase subunit 2: cysD (H9I45_07980).
2) Adenylyl sulfate => 3'-Phosphoadenylyl sulfate. Reaction R00509. No gene is listed for this step.
3) 3'-Phosphoadenylyl sulfate => Sulfite. Thioredoxin + 3'-Phosphoadenylyl sulfate <=> Thioredoxin disulfide + Sulfite + Adenosine 3',5'-bisphosphate (R02021, EC 1.8.4.8). Catalysed by phosphoadenosine phosphosulfate reductase: H9I45_07985.
4) Sulfite <=> Hydrogen sulfide. Hydrogen sulfide + 3 NADP+ + 3 H2O <=> Sulfite + 3 NADPH + 3 H+ (R00858, EC 1.8.1.2). Catalysed by sulfite reductase (NADPH) flavoprotein alpha-component: H9I45_11875. Alternatively: Hydrogen sulfide + 6 Oxidized ferredoxin + 3 H2O <=> Sulfite + 6 Reduced ferredoxin + 6 H+ (R00859, EC 1.8.7.1). Catalysed by sulfite reductase (ferredoxin): H9I45_07970.

Further reactions:
  L-Serine => O-Acetyl-L-serine. L-Serine + Acetyl-CoA <=> O-Acetyl-L-serine + CoA (R00586, EC 2.3.1.30). Catalysed by serine O-acetyltransferase: H9I45_07945.
  3'-Phosphoadenylyl sulfate => Adenylyl sulfate. 3'-Phosphoadenylyl sulfate + H2O <=> Adenylyl sulfate + Orthophosphate (R00508, EC 3.1.3.7). Catalysed by bifunctional oligoribonuclease and PAP phosphatase NrnA: H9I45_01780.
  O-Succinyl-L-homoserine + Hydrogen sulfide => Succinate + L-Homocysteine. O-Succinyl-L-homoserine + Hydrogen sulfide <=> L-Homocysteine + Succinate (R01288, EC 2.5.1.-). Catalysed by O-succinylhomoserine sulfhydrylase: H9I45_08000.
  Thiosulfate => Sulfite. Thiosulfate + Cyanide ion <=> Sulfite + Thiocyanate (R01931, EC 2.8.1.1). Catalysed by thiosulfate/3-mercaptopyruvate sulfurtransferase: H9I45_02395.
